EMBL GEMs Pediococcus inopinatus DSM 20285: Sterol Biosynthesis
Organism: Pediococcus inopinatus DSM 20285
6 reactions and 3 genes.
The model file names no subsystems; reactions are grouped by the subsystem or pathway that their identifiers have in BiGG, VMH, KEGG or MetaCyc, so a group may be only a fragment of its pathway.

1. Mevalonate kinase  atp, EC 2.7.1.36
   ATP + R Mevalonate => ADP + H+ + R 5 Phosphomevalonate  (cytosol)
   Genes: WP_057772961.1

2. Phosphomevalonate kinase, EC 2.7.4.2
   ATP + R 5 Phosphomevalonate => ADP + R 5 Diphosphomevalonate  (cytosol)
   Genes: WP_057773009.1

3. Diphosphomevalonate decarboxylase, EC 4.1.1.33
   ATP + R 5 Diphosphomevalonate => ADP + CO2 + Isopentenyl diphosphate + Phosphate  (cytosol)
   Genes: WP_057772960.1

4. Mevalonate kinase  ctp, EC 2.7.1.36
   CTP + R Mevalonate => CDP + H+ + R 5 Phosphomevalonate  (cytosol)
   Genes: WP_057772961.1

5. Mevalonate kinase  gtp, EC 2.7.1.36
   GTP + R Mevalonate => GDP + H+ + R 5 Phosphomevalonate  (cytosol)
   Genes: WP_057772961.1

6. Mevalonate kinase  utp, EC 2.7.1.36
   UTP + R Mevalonate => H+ + UDP + R 5 Phosphomevalonate  (cytosol)
   Genes: WP_057772961.1